Secondary Metabolites: Cysteine Biosynthesis from Serine (SMP0645338)

Organism: Subdoligranulum variabile DSM 15176
Category: Metabolite Pathway / Metabolic
Propagated by homology from SMP0000993

Summary:
The pathway starts with a 3-phosphoglyceric acid interacting with an NAD driven D-3-phosphoglycerate dehydrogenase / α-ketoglutarate reductase resulting in an NADH, a hydrogen ion and a phosphohydroxypyruvic acid. This compound then interacts with an L-glutamic acid through a 3-phosphoserine aminotransferase / phosphohydroxythreonine aminotransferase resulting in a oxoglutaric acid and a DL-D-phosphoserine. The latter compound then interacts with a water molecule through a phosphoserine phosphatase resulting in a phosphate and an L-serine. The L-serine interacts with an acetyl-coa through a serine acetyltransferase resulting in a release of a Coenzyme A and a O-Acetylserine. The O-acetylserine then interacts with a hydrogen sulfide through a O-acetylserine sulfhydrylase A resulting in an acetic acid, a hydrogen ion and an L-cysteine

Proteins:
D-3-phosphoglycerate dehydrogenase; Phosphoserine aminotransferase; Serine acetyltransferase; Cysteine synthase

Genes in the diagram:
pdxB, serC, SUBVAR_06085, cysE, SUBVAR_04812

Compounds and other labels in the diagram:
2-Aminomalonate semialdehyde; 3-Phosphoglyceric acid; Acetic acid; Acetyl-CoA; Coenzyme A; DL-O-Phosphoserine; Hydrogen Ion; Hydrogen sulfide; L-Cysteine; L-Glutamic acid; L-Serine; NAD; NADH; NADP; NADPH; O-Acetylserine; Oxoglutaric acid; Phosphate; Phosphohydroxypyruvic acid; Protein; Water

Reactions among these elements:
1. L-Serine + Acetyl-CoA => Coenzyme A + O-Acetylserine; enzyme: serine acetyltransferase, Serine acetyltransferase
2. O-Acetylserine + Hydrogen sulfide => Hydrogen Ion + Acetic acid + L-Cysteine; enzyme: cysteine synthase
3. O-Acetylserine => Hydrogen Ion + Acetic acid + L-Cysteine; enzyme: cysteine synthase
4. 3-Phosphoglyceric acid + NAD <=> Phosphohydroxypyruvic acid + NADH; enzyme: D-3-phosphoglycerate dehydrogenase